Pathway: Efferocytosis - Babesia bigemina
KEGG pathway bbig04148
Organism: Babesia bigemina (Eukaryotes > Protists > Alveolates > Apicomplexans)
Projected from a reference pathway through KEGG orthologs, so not all of it need apply to this organism.
Only part of this genome's gene assignments is listed here.
Class: Cellular Processes > Transport and catabolism

Interactions and regulation (reference wiring, genes placed by orthology):
- Key: -> activation, -| inhibition, => induced expression, =| repressed expression, --- binding, -+- dissociation, ..> indirect effect, -/- lost interaction, ... state change.
- BBBOND_0405110 [DRS2] ... Phosphatidylserine

Genes:
- BBBOND_0313720: ubiquinol cytochrome c oxidoreductase, putative [K00411; EC 7.1.1.8]
- BBBOND_0209200: mitogen-activated protein kinase, putative [K04371; EC 2.7.11.24]
- BBBOND_0405110: phospholipid-translocating P-type ATPase, putative [K14802; EC 7.6.2.1]
- BBBOND_0210110: hypothetical protein, conserved [K20178]
- BBBOND_0110280: VACUOLAR PROTEIN SORTING VPS16, putative [K20180]
